Organism: Azoarcus KH32C, genome GCF_000349945.1 (Betaproteobacteria); 14 of 25 orthologous groups of one pathway present.

- TssA, Type VI secretion system cap component TssA/VasJ/EvfE, contains ImpA_N domain (COG3515): AZKH_RS08600 (WP_015435363.1, 359 aa)
- TssB, Type VI secretion system sheath component TssB/VipA/Hcp2 (COG3516): AZKH_RS08660 (WP_041656029.1, 170 aa)
- TssC, Type VI secretion system sheath component TssC/VipB (COG3517): AZKH_RS08665 (WP_015435377.1, 492 aa)
- TssD, Type VI secretion system tube protein TssD/Hcp (COG3157): AZKH_RS08670 (WP_015435378.1, 178 aa)
- TssE, Type VI secretion system baseplate component TssE (COG3518): AZKH_RS08675 (WP_015435379.1, 159 aa)
- TssF, Type VI secretion system baseplate component TssF/VasA (COG3519): AZKH_RS08680 (WP_015435380.1, 612 aa)
- TssG, Type VI secretion system baseplate component TssG (COG3520): AZKH_RS08685 (WP_015435381.1, 352 aa)
- TssI, Type VI secretion system spike component VgrG/TssI (COG3501): AZKH_RS02100 (WP_231874450.1, 955 aa), AZKH_RS06185 (WP_015434891.1, 923 aa), AZKH_RS22310 (WP_015438073.1, 990 aa), AZKH_RS22585 (WP_015438129.1, 214 aa)
- TssJ, Type VI secretion system outer membrane lipoprotein TssJ/VasD/EvfM/SciN (COG3521): AZKH_RS08650 (WP_083903036.1, 223 aa)
- TssK, Type VI secretion system baseplate component TssK/ImpJ/VasE (COG3522): AZKH_RS08645 (WP_041656028.1, 448 aa)
- TssL, Type VI secretion system membrane component TssL/VasF/DotU (COG3455): AZKH_RS08640 (WP_015435371.1, 256 aa)
- TssM, Type VI secretion system membrane component TssM/ImcF/VasK (COG3523): AZKH_RS08615 (WP_015435366.1, 1253 aa)
- PAAR, Type VI secretion system tip component, contains N-terminal Pro-Ala-Ala-Arg (PAAR) domain (COG4104): AZKH_RS08625 (WP_015435368.1, 88 aa)
- TagF, Type VI secretion system regulator TagF/ImpM/SciT (COG3913): AZKH_RS08610 (WP_015435365.1, 322 aa)
Not found in this genome: TssN (COG6047), TssO (COG6048), Fha1 (COG3456), TagJ (COG4455), TagO (COG6040), Tai4 (COG6045), Tsi6 (COG6042), Tsi6 (COG6043), TsiV (COG6046), Tae4 (COG6044), VasL (COG6041)

Pathway or system: Type VI secretion system.
